L-valine biosynthesis in Vibrio pectenicida

Class: Amino-acid biosynthesis. Proteins placed by automatic annotation (unreviewed entries).

Sub-pathway: L-valine from pyruvate
Step 1 of 4: acetolactate synthase (EC 2.2.1.6). Genes: EJA03_17405 (A0A3R9EE72), EJA03_02095 (A0A3R9EKY2), ilvN (EJA03_17400, A0A3R9F4L9)
  2 pyruvate + H(+) = (2S)-2-acetolactate + CO2 [RHEA:25249]
Step 2 of 4: ketol-acid reductoisomerase (NADP(+)) (EC 1.1.1.86); ketol-acid reductoisomerase [NAD(P)(+)] (EC 1.1.1.383). Genes: ilvC (EJA03_04875, A0A427U648)
  (2R)-2,3-dihydroxy-3-methylbutanoate + NADP(+) = (2S)-2-acetolactate + NADPH + H(+) [RHEA:22068]
  (2R,3R)-2,3-dihydroxy-3-methylpentanoate + NADP(+) = (S)-2-ethyl-2-hydroxy-3-oxobutanoate + NADPH + H(+) [RHEA:13493]
Step 3 of 4: dihydroxy-acid dehydratase (EC 4.2.1.9). Genes: ilvD (EJA03_02080, A0A3R9EFN7)
  (2R,3R)-2,3-dihydroxy-3-methylpentanoate = (S)-3-methyl-2-oxopentanoate + H2O [RHEA:27694]
  (2R)-2,3-dihydroxy-3-methylbutanoate = 3-methyl-2-oxobutanoate + H2O [RHEA:24809]
Step 4 of 4: branched-chain-amino-acid transaminase (EC 2.6.1.42). Genes: ilvE (EJA03_02085, A0A427U7U1)
  L-isoleucine + 2-oxoglutarate = (S)-3-methyl-2-oxopentanoate + L-glutamate [RHEA:24801]
  L-valine + 2-oxoglutarate = 3-methyl-2-oxobutanoate + L-glutamate [RHEA:24813]
  L-leucine + 2-oxoglutarate = 4-methyl-2-oxopentanoate + L-glutamate [RHEA:18321]
